Glycosylphosphatidylinositol-anchor biosynthesis in Gordonia aichiensis NBRC 108223

Class: Glycolipid biosynthesis. Proteins placed by automatic annotation (unreviewed entries).

Other members. Genes: GOACH_04_00520 (L7KGN9)
